Pathway: Sulfur relay system - Papilio machaon (common yellow swallowtail)
KEGG pathway pmac04122
Organism: Papilio machaon (common yellow swallowtail) (Eukaryotes > Animals > Insects > Lepidoptera)
Derived from the reference map by orthology, which does not show that the pathway is active here.
Class: Genetic Information Processing > Folding, sorting and degradation

Interactions and regulation (reference wiring, genes placed by orthology)
* Ctu1 activates Ctu2.

Genes
* Nfs1 (106719862): probable cysteine desulfurase, mitochondrial [K04487; EC 2.8.1.7]
* 106709390: ubiquitin-related modifier 1 homolog [K12161]
* Urm1 (106711909): ubiquitin-related modifier 1 homolog [K12161]
* Ctu1 (106718458): cytoplasmic tRNA 2-thiolation protein 1 [K14168; EC 2.7.7.-]
* Ctu2 (106709004): cytoplasmic tRNA 2-thiolation protein 2 [K14169]
* Mocs2B (106708823): molybdopterin synthase catalytic subunit [K03635; EC 2.8.1.12]
